Solute transport > carrier-mediated transport > MFS superfamily > nitrate transporter (NRT2)
Petunia axillaris, MapMan bin assignment (PLAZA 5.0)

Identifier: 24.2.2.10
Parent bin: Solute transport > carrier-mediated transport > MFS superfamily

Genes assigned to this bin (14):
Peaxi162Scf00115g00038, Peaxi162Scf00115g00028, Peaxi162Scf00029g00238, Peaxi162Scf00115g00006, Peaxi162Scf00515g10013, Peaxi162Scf01159g00002, Peaxi162Scf00311g00312, Peaxi162Scf00029g00215, Peaxi162Scf00115g00047, Peaxi162Scf00115g00029, Peaxi162Scf00080g00095, Peaxi162Scf01159g00004, Peaxi162Scf50378g00001, Peaxi162Scf00115g00014
